L-rhamnose metabolism in Paraburkholderia aromaticivorans

Class: Carbohydrate metabolism. Proteins placed by automatic annotation (unreviewed entries).

Member: L-rhamnose mutarotase (EC 5.1.3.32). Genes: rhaM (CJU94_23850, A0A248VQG6)
  alpha-L-rhamnose = beta-L-rhamnose [RHEA:25584]
